Organism: Oryza sativa Kitaake
Source: MapMan bin assignment (PLAZA 5.0)

Component (1):
OsKitaake03g175600

Component (1):
OsKitaake02g244600

MapMan bin: RNA processing > RNA 5'-end capping > CBP80-CBP20 mRNA Cap-Binding complex (CBC)
Identifier: 16.1.3
Parent bin: RNA processing > RNA 5'-end capping
Child terms with annotated genes: RNA processing > RNA 5'-end capping > CBP80-CBP20 mRNA Cap-Binding complex (CBC) > component CBP80 (1); RNA processing > RNA 5'-end capping > CBP80-CBP20 mRNA Cap-Binding complex (CBC) > component CBP20 (1)
